Organism: Halovenus carboxidivorans. Proteins placed by automatic annotation (unreviewed entries).

Member: GTP cyclohydrolase IV (EC 3.5.4.39). Genes: mptA (GRX03_01510, A0A6B0SYQ9)
  GTP + H2O = 7,8-dihydroneopterin 2',3'-cyclic phosphate + formate + diphosphate + H(+) [RHEA:25860]
Member: beta-ribofuranosylphenol 5'-phosphate synthase (EC 2.4.2.54). Genes: GRX03_04690 (A0A6B0SZG9)
  5-phospho-alpha-D-ribose 1-diphosphate + 4-hydroxybenzoate + H(+) = 4-(beta-D-ribofuranosyl)phenol 5'-phosphate + CO2 + diphosphate [RHEA:48556]

Pathway: 5,6,7,8-tetrahydromethanopterin biosynthesis (cofactor biosynthesis) in Halovenus carboxidivorans.
